RNA processing > pre-mRNA splicing > spliceosome-associated non-snRNP MOS4-associated complex (MAC) > associated components > component CRN/MAC10
Calamus simplicifolius, MapMan bin assignment (PLAZA 5.0)

Identifier: 16.2.5.2.6
Parent bin: RNA processing > pre-mRNA splicing > spliceosome-associated non-snRNP MOS4-associated complex (MAC) > associated components

Genes assigned to this bin (1):
- CALSI_Maker00014047
